# IL2RB
Organism: Callithrix jacchus

Ligands in cell-cell communication lists:
- IL15: listed by ConnectomeDB2025; inferred from the human pair; PMID 8026467
- IL2: listed by ConnectomeDB2025; inferred from the human pair; PMID 11035066, 2487683, 3108674, 8049354
- IL4: listed by ConnectomeDB2025; inferred from the human pair; PMID 11035066
- IL9: listed by ConnectomeDB2025; inferred from the human pair; PMID 11035066